# Vesicle trafficking > ER export trafficking > protein cargo receptor activities

Organism: Acer truncatum
Source: MapMan bin assignment (PLAZA 5.0)

Vesicle trafficking > ER export trafficking > protein cargo receptor activities > P24 GPI-anchor protein cargo receptor complex (10):
Atru.chr11.1724, Atru.chr13.1422, Atru.chr2.3704, Atru.chr4.2336, Atru.chr4.2350, Atru.chr5.1522, Atru.chr6.3410, Atru.chr6.652, Atru.chr6.658, Atru.chr8.317

Vesicle trafficking > ER export trafficking > protein cargo receptor activities > membrane protein cargo receptor (CNIH) (3):
- Atru.chr1.944
- Atru.chr5.312
- Atru.chr9.1456

Identifier: 22.1.2
Parent bin: Vesicle trafficking > ER export trafficking
Child terms with annotated genes: Vesicle trafficking > ER export trafficking > protein cargo receptor activities > P24 GPI-anchor protein cargo receptor complex (10); Vesicle trafficking > ER export trafficking > protein cargo receptor activities > membrane protein cargo receptor (CNIH) (3)
